One carbon pool by folate - Lactobacillus sp. wkB8
KEGG pathway law00670
Organism: Lactobacillus sp. wkB8 (Prokaryotes > Bacteria > Bacilli > Lactobacillus)
The steps and any description are KEGG's general ones. This genome's genes are matched to them by orthology.
Only part of this genome's gene assignments is listed here.
Class: Metabolism > Metabolism of cofactors and vitamins

[C1-unit interconversion, prokaryotes (module M00140, partly present)]
Step 1: Tetrahydrofolate <=> 5,10-Methylenetetrahydrofolate. Reaction R00945.
Step 2: 5,10-Methylenetetrahydrofolate <=> 5,10-Methenyltetrahydrofolate. 5,10-Methylenetetrahydrofolate + NADP+ <=> 5,10-Methenyltetrahydrofolate + NADPH (R01220, EC 1.5.1.5). Catalysed by methylenetetrahydrofolate dehydrogenase (NADP+) / methenyltetrahydrofolate cyclohydrolase: LACWKB8_1157.
Step 3: 5,10-Methenyltetrahydrofolate <=> 10-Formyltetrahydrofolate. 5,10-Methenyltetrahydrofolate + H2O <=> 10-Formyltetrahydrofolate + H+ (R01655, EC 3.5.4.9). Catalysed by methylenetetrahydrofolate dehydrogenase (NADP+) / methenyltetrahydrofolate cyclohydrolase: LACWKB8_1157.
Step 4: 10-Formyltetrahydrofolate <=> Tetrahydrofolate. Tetrahydrofolate + Formate + ATP <=> ADP + Orthophosphate + 10-Formyltetrahydrofolate (R00943, EC 6.3.4.3). Catalysed by formate--tetrahydrofolate ligase: LACWKB8_0941.

[Further reactions]
* L-Methionine => S-Adenosyl-L-methionine. Orthophosphate + Diphosphate + S-Adenosyl-L-methionine <=> ATP + L-Methionine + H2O (R00177, EC 2.5.1.6). Catalysed by S-adenosylmethionine synthetase: LACWKB8_1254.
* Dihydrofolate <=> Tetrahydrofolate. Tetrahydrofolate + NAD+ <=> Dihydrofolate + NADH + H+ (R00936, EC 1.5.1.3). Catalysed by dihydrofolate reductase: LACWKB8_1043.
* Dihydrofolate <=> Tetrahydrofolate. Tetrahydrofolate + NADP+ <=> Dihydrofolate + NADPH + H+ (R00939, EC 1.5.1.3). Catalysed by dihydrofolate reductase: LACWKB8_1043.
* Folinic acid => 5,10-Methenyltetrahydrofolate. ATP + Folinic acid + H+ <=> ADP + Orthophosphate + 5,10-Methenyltetrahydrofolate (R02301, EC 6.3.3.2). Catalysed by 5-formyltetrahydrofolate cyclo-ligase: LACWKB8_1187.
* Folate => Tetrahydrofolate. Tetrahydrofolate + 2 NAD+ <=> Folate + 2 NADH + 2 H+ (R00937, EC 1.5.1.3). Catalysed by dihydrofolate reductase: LACWKB8_1043.
* Folate => Tetrahydrofolate. Tetrahydrofolate + 2 NADP+ <=> Folate + 2 NADPH + 2 H+ (R00940, EC 1.5.1.3). Catalysed by dihydrofolate reductase: LACWKB8_1043.
* Folate <=> Dihydrofolate. Dihydrofolate + NAD+ <=> Folate + NADH + H+ (R02235, EC 1.5.1.3). Catalysed by dihydrofolate reductase: LACWKB8_1043.
* Folate <=> Dihydrofolate. Dihydrofolate + NADP+ <=> Folate + NADPH + H+ (R02236, EC 1.5.1.3). Catalysed by dihydrofolate reductase: LACWKB8_1043.
